# Polyketide sugar unit biosynthesis - Candidatus Accumulibacter cognatus
KEGG pathway acog00523
Organism: Candidatus Accumulibacter cognatus (Prokaryotes > Bacteria > Betaproteobacteria > Accumulibacter)
Projected from a reference pathway through KEGG orthologs, so not all of it need apply to this organism.
Only part of this genome's gene assignments is listed here.
Class: Metabolism > Metabolism of terpenoids and polyketides

dTDP-L-Rha biosynthesis, Glc-1P => dTDP-L-Rha (module M00793, complete in this genome)
(1) D-Glucose 1-phosphate => dTDP-glucose. dTTP + D-Glucose 1-phosphate <=> Diphosphate + dTDP-glucose (R02328, EC 2.7.7.24). Catalysed by glucose-1-phosphate thymidylyltransferase: rfbA (HWD57_08775).
(2) dTDP-glucose => dTDP-4-oxo-6-deoxy-D-glucose. dTDP-glucose <=> dTDP-4-oxo-6-deoxy-D-glucose + H2O (R06513, EC 4.2.1.46). Catalysed by dTDP-glucose 4,6-dehydratase: rfbB (HWD57_11305).
(3) dTDP-4-oxo-6-deoxy-D-glucose <=> dTDP-4-dehydro-beta-L-rhamnose (R06514, EC 5.1.3.13). Catalysed by dTDP-4-dehydrorhamnose 3,5-epimerase: rfbC (HWD57_08780).
(4) dTDP-4-dehydro-beta-L-rhamnose => dTDP-L-rhamnose. dTDP-L-rhamnose + NADP+ <=> dTDP-4-dehydro-beta-L-rhamnose + NADPH + H+ (R02777, EC 1.1.1.133). Catalysed by dTDP-4-dehydrorhamnose reductase: rfbD (HWD57_11300).

Modules complete in this genome
dTDP-L-Rha biosynthesis, Glc-1P => dTDP-L-Rha (M00793)
